Nitrogen metabolism - Aggregatibacter aphrophilus W10433
KEGG pathway aaz00910
Organism: Aggregatibacter aphrophilus W10433 (Prokaryotes > Bacteria > other Gammaproteobacteria > Aggregatibacter)
The steps and any description are KEGG's general ones. This genome's genes are matched to them by orthology.
Class: Metabolism > Energy metabolism

[Dissimilatory nitrate reduction, nitrate => ammonia (module M00530, partly present)]
Step 1: Nitrate => Nitrite. Nitrite + Acceptor + H2O <=> Nitrate + Reduced acceptor (R00798, EC 1.7.99.-). Catalysed by nitrate reductase (cytochrome): ADJ80_02715; nitrate reductase (cytochrome), electron transfer subunit: ADJ80_02700. Alternatively: 2 Ferrocytochrome + Nitrate <=> 2 Ferricytochrome + Nitrite + H2O (R03071, EC 1.9.6.1). Catalysed by nitrate reductase (cytochrome): ADJ80_02715.
Step 2: Nitrite => Ammonia. Ammonia + 2 H2O + 6 Ferricytochrome c <=> Nitrite + 6 Ferrocytochrome c + 6 H+ (R05712, EC 1.7.2.2). Catalysed by nitrite reductase (cytochrome c-552): nrfA (ADJ80_04760).

[Further reactions]
  Nitric oxide => Nitrous oxide. 2 Nitric oxide + 2 Ferrocytochrome c + 2 H+ <=> Nitrous oxide + 2 Ferricytochrome c + H2O (R00294, EC 1.7.2.5). Catalysed by nitric oxide reductase subunit B: ADJ80_00065.
  Carbamoyl phosphate => Carbamate. ATP + Carbamate <=> ADP + Carbamoyl phosphate (R01395, EC 2.7.2.2). Catalysed by carbamate kinase: ADJ80_03395.
  Ammonia => L-Glutamine. ATP + L-Glutamate + Ammonia <=> ADP + Orthophosphate + L-Glutamine (R00253, EC 6.3.1.2). Catalysed by glutamine synthetase: glnA (ADJ80_05270).
  L-Glutamate <=> Ammonia. L-Glutamate + NADP+ + H2O <=> 2-Oxoglutarate + Ammonia + NADPH + H+ (R00248, EC 1.4.1.4). Catalysed by glutamate dehydrogenase (NADP+): ADJ80_04895.
  CO2 => HCO3-. HCO3- + H+ <=> CO2 + H2O (R10092, EC 4.2.1.1). Catalysed by carbonic anhydrase: ADJ80_07750.
